N(7)-methylguanine-tRNA biosynthesis in Botrytis fragariae

Class: tRNA modification. Proteins placed by automatic annotation (unreviewed entries).

Member: tRNA (guanine(46)-N(7))-methyltransferase (EC 2.1.1.33). Genes: TRM8 (Bfra_010677, A0A8H6ED37)
  guanosine(46) in tRNA + S-adenosyl-L-methionine = N(7)-methylguanosine(46) in tRNA + S-adenosyl-L-homocysteine [RHEA:42708]
Other members. Genes: Bfra_003820 (A0A8H6AX53)
